Regulon: LOC104111420 targets
Species: Nicotiana tomentosiformis
Database: PlantRegMap

Genes with the motif in their promoter (686):
LOC104084459, LOC104084547, LOC104084587, LOC104084689, LOC104084781, LOC104084794, LOC104084806, LOC104084847, LOC104084848, LOC104084962, LOC104085013, LOC104085017, LOC104085030, LOC104085050, LOC104085117, LOC104085180, LOC104085246, LOC104085316, LOC104085386, LOC104085414, LOC104085436, LOC104085442, LOC104085481, LOC104085542, LOC104085664,
LOC104085741, LOC104085779, LOC104085834, LOC104085954, LOC104086052, LOC104086062, LOC104086141, LOC104086146, LOC104086226, LOC104086268, LOC104086348, LOC104086373, LOC104086397, LOC104086400, LOC104086486, LOC104086491, LOC104086525, LOC104086589, LOC104086646, LOC104086748, LOC104086752, LOC104086908, LOC104086924, LOC104086993, LOC104087020,
LOC104087131, LOC104087239, LOC104087436, LOC104087536, LOC104087611, LOC104087618, LOC104087630, LOC104087751, LOC104087843, LOC104088076, LOC104088105, LOC104088156, LOC104088201, LOC104088279, LOC104088325, LOC104088441, LOC104088509, LOC104088510, LOC104088527, LOC104088539, LOC104088594, LOC104088786, LOC104088924, LOC104089021, LOC104089029,
LOC104089089, LOC104089178, LOC104089262, LOC104089424, LOC104089473, LOC104089531, LOC104089571, LOC104089581, LOC104089599, LOC104089610, LOC104089614, LOC104089654, LOC104089669, LOC104089715, LOC104089716, LOC104089921, LOC104089923, LOC104089967, LOC104089977, LOC104090133, LOC104090163, LOC104090253, LOC104090286, LOC104090292, LOC104090323,
LOC104090398, LOC104090525, LOC104090530, LOC104090564, LOC104090584, LOC104090615, LOC104090701, LOC104090710, LOC104090711, LOC104090756, LOC104090782, LOC104090880, LOC104090993, LOC104091095, LOC104091147, LOC104091176, LOC104091544, LOC104091552, LOC104091653, LOC104091675, LOC104091679, LOC104091681, LOC104091723, LOC104091800, LOC104091816,
LOC104091833, LOC104091912, LOC104091954, LOC104092052, LOC104092062, LOC104092089, LOC104092190, LOC104092196, LOC104092199, LOC104092217, LOC104092259, LOC104092298, LOC104092460, LOC104092464, LOC104092504, LOC104092518, LOC104092527, LOC104092539, LOC104092590, LOC104092695, LOC104092740, LOC104092744, LOC104092790, LOC104092807, LOC104092904,
LOC104092953, LOC104092960, LOC104092985, LOC104093006, LOC104093107, LOC104093108, LOC104093132, LOC104093198, LOC104093243, LOC104093396, LOC104093397, LOC104093427, LOC104093484, LOC104093561, LOC104093590, LOC104093610, LOC104093734, LOC104093834, LOC104093889, LOC104093930, LOC104093943, LOC104093974, LOC104093998, LOC104094064, LOC104094103,
LOC104094124, LOC104094160, LOC104094164, LOC104094184, LOC104094365, LOC104094382, LOC104094385, LOC104094394, LOC104094408, LOC104094519, LOC104094538, LOC104094636, LOC104094649, LOC104094688, LOC104094703, LOC104094713, LOC104094836, LOC104094849, LOC104094868, LOC104094926, LOC104094958, LOC104094995, LOC104095059, LOC104095094, LOC104095237,
LOC104095304, LOC104095394, LOC104095454, LOC104095518, LOC104095544, LOC104095547, LOC104095665, LOC104095686, LOC104095758, LOC104095763, LOC104095834, LOC104095848, LOC104096021, LOC104096041, LOC104096198, LOC104096309, LOC104096310, LOC104096337, LOC104096393, LOC104096397, LOC104096513, LOC104096536, LOC104096577, LOC104096579, LOC104096632,
LOC104096648, LOC104096658, LOC104096685, LOC104096711, LOC104096803, LOC104097131, LOC104097143, LOC104097192, LOC104097260, LOC104097263, LOC104097265, LOC104097357, LOC104097452, LOC104097454, LOC104097526, LOC104097540, LOC104097561, LOC104097619, LOC104097620, LOC104097692, LOC104097770, LOC104097812, LOC104097844, LOC104097869, LOC104097875,
LOC104097922, LOC104097945, LOC104097961, LOC104098025, LOC104098055, LOC104098093, LOC104098232, LOC104098371, LOC104098436, LOC104098540, LOC104098581, LOC104098637, LOC104098642, LOC104098727, LOC104098763, LOC104098874, LOC104098923, LOC104099007, LOC104099086, LOC104099123, LOC104099155, LOC104099258, LOC104099297, LOC104099310, LOC104099352,
LOC104099364, LOC104099390, LOC104099527, LOC104099564, LOC104099570, LOC104099624, LOC104099646, LOC104099675, LOC104099715, LOC104099766, LOC104099909, LOC104099984, LOC104099986, LOC104100081, LOC104100088, LOC104100106, LOC104100147, LOC104100198, LOC104100200, LOC104100272, LOC104100305, LOC104100438, LOC104100456, LOC104100481, LOC104100510,
LOC104100511, LOC104100565, LOC104100600, LOC104100615, LOC104100879, LOC104100884, LOC104100941, LOC104101177, LOC104101304, LOC104101471, LOC104101607, LOC104101688, LOC104101779, LOC104101796, LOC104101819, LOC104101859, LOC104101909, LOC104101910, LOC104101992, LOC104102060, LOC104102190, LOC104102211, LOC104102280, LOC104102374, LOC104102379,
LOC104102458, LOC104102503, LOC104102519, LOC104102614, LOC104102661, LOC104102835, LOC104102940, LOC104103062, LOC104103087, LOC104103131, LOC104103189, LOC104103190, LOC104103231, LOC104103304, LOC104103349, LOC104103363, LOC104103683, LOC104103771, LOC104103806, LOC104103939, LOC104103981, LOC104104043, LOC104104070, LOC104104148, LOC104104169,
LOC104104221, LOC104104267, LOC104104329, LOC104104433, LOC104104446, LOC104104466, LOC104104518, LOC104104613, LOC104104799, LOC104104819, LOC104104821, LOC104104824, LOC104104854, LOC104104863, LOC104104888, LOC104105195, LOC104105238, LOC104105308, LOC104105386, LOC104105404, LOC104105816, LOC104105819, LOC104105907, LOC104105967, LOC104106021,
LOC104106038, LOC104106196, LOC104106204, LOC104106266, LOC104106297, LOC104106321, LOC104106338, LOC104106370, LOC104106377, LOC104106422, LOC104106466, LOC104106497, LOC104106533, LOC104106552, LOC104106605, LOC104106635, LOC104106647, LOC104106669, LOC104106811, LOC104106819, LOC104106828, LOC104106837, LOC104106866, LOC104106919, LOC104106993,
LOC104107017, LOC104107155, LOC104107245, LOC104107313, LOC104107318, LOC104107442, LOC104107455, LOC104107589, LOC104107625, LOC104107644, LOC104107756, LOC104107772, LOC104107908, LOC104108020, LOC104108045, LOC104108049, LOC104108053, LOC104108094, LOC104108124, LOC104108158, LOC104108177, LOC104108242, LOC104108243, LOC104108254, LOC104108358,
LOC104108410, LOC104108488, LOC104108511, LOC104108520, LOC104108598, LOC104108617, LOC104108649, LOC104108709, LOC104108802, LOC104108975, LOC104109019, LOC104109121, LOC104109193, LOC104109248, LOC104109276, LOC104109280, LOC104109281, LOC104109330, LOC104109336, LOC104109407, LOC104109468, LOC104109475, LOC104109510, LOC104109519, LOC104109581,
LOC104109585, LOC104109703, LOC104109766, LOC104109772, LOC104109783, LOC104109823, LOC104109870, LOC104109872, LOC104109875, LOC104110060, LOC104110176, LOC104110273, LOC104110325, LOC104110337, LOC104110420, LOC104110441, LOC104110489, LOC104110517, LOC104110543, LOC104110583, LOC104110610, LOC104110705, LOC104110814, LOC104110831, LOC104110873,
LOC104110917, LOC104110940, LOC104111009, LOC104111031, LOC104111093, LOC104111125, LOC104111175, LOC104111190, LOC104111204, LOC104111221, LOC104111299, LOC104111336, LOC104111340, LOC104111559, LOC104111638, LOC104111646, LOC104111683, LOC104111704, LOC104111796, LOC104111831, LOC104111886, LOC104112019, LOC104112020, LOC104112026, LOC104112121,
LOC104112321, LOC104112393, LOC104112454, LOC104112513, LOC104112516, LOC104112531, LOC104112573, LOC104112633, LOC104112699, LOC104112764, LOC104112776, LOC104112952, LOC104113011, LOC104113100, LOC104113132, LOC104113278, LOC104113356, LOC104113424, LOC104113447, LOC104113484, LOC104113570, LOC104113572, LOC104113583, LOC104113712, LOC104113741,
LOC104113762, LOC104113783, LOC104113818, LOC104113837, LOC104113858, LOC104113911, LOC104113925, LOC104114117, LOC104114148, LOC104114217, LOC104114233, LOC104114246, LOC104114377, LOC104114390, LOC104114392, LOC104114471, LOC104114489, LOC104114567, LOC104114632, LOC104114645, LOC104114658, LOC104114816, LOC104114898, LOC104114948, LOC104115023,
LOC104115031, LOC104115059, LOC104115144, LOC104115175, LOC104115255, LOC104115329, LOC104115449, LOC104115471, LOC104115559, LOC104115603, LOC104115607, LOC104115616, LOC104115663, LOC104115712, LOC104115744, LOC104115758, LOC104115855, LOC104115885, LOC104115994, LOC104116144, LOC104116145, LOC104116162, LOC104116205, LOC104116226, LOC104116329,
LOC104116390, LOC104116450, LOC104116634, LOC104116716, LOC104116778, LOC104116781, LOC104116820, LOC104116887, LOC104116907, LOC104116922, LOC104116947, LOC104116971, LOC104117026, LOC104117106, LOC104117138, LOC104117144, LOC104117172, LOC104117275, LOC104117289, LOC104117296, LOC104117606, LOC104117641, LOC104117651, LOC104117736, LOC104117749,
LOC104117756, LOC104117804, LOC104117821, LOC104117877, LOC104117878, LOC104117950, LOC104117993, LOC104118012, LOC104118080, LOC104118131, LOC104118139, LOC104118172, LOC104118173, LOC104118261, LOC104118313, LOC104118409, LOC104118420, LOC104118447, LOC104118462, LOC104118524, LOC104118551, LOC104118588, LOC104118604, LOC104118662, LOC104118683,
LOC104118706, LOC104118798, LOC104118803, LOC104118836, LOC104118860, LOC104119020, LOC104119029, LOC104119070, LOC104119089, LOC104119110, LOC104119202, LOC104119284, LOC104119327, LOC104119381, LOC104119427, LOC104119437, LOC104119518, LOC104119551, LOC104119645, LOC104119721, LOC104119752, LOC104119796, LOC104119856, LOC104119902, LOC104119924,
LOC104119954, LOC104120033, LOC104120043, LOC104120161, LOC104120185, LOC104120203, LOC104120209, LOC104120211, LOC104120307, LOC104120346, LOC104120377, LOC104120521, LOC104120525, LOC104120578, LOC104120621, LOC104120685, LOC104120862, LOC104120922, LOC104120977, LOC104121032, LOC104121045, LOC104121063, LOC104121231, LOC104121299, LOC104121550,
LOC104121673, LOC104121683, LOC104121705, TRNAG-GCC, TRNAI-AAU, TRNAK-CUU, TRNAL-CAA, TRNAM-CAU, TRNAR-ACG, TRNAR-CCU, TRNAS-GCU
